A pathway in Equus caballus.

Steps of the pathway:
- Low-invasive ovarian cancer -> High-invasive ovarian cancer
- Glucose -> EGFR
- EGFR -> JAK1
- JAK1 -> STAT3 {P at Tyr705}
- D-Glutamine -> (MAPK3, MAPK1)
- D-Glutamine -> [TCA cycle] [mitochondria]
- (MAPK3, MAPK1) -> STAT3 {P at Ser727}
- STAT3 {P at Ser727} -> [TCA cycle] [mitochondria]
- [TCA cycle] [mitochondria] -> STAT3 {P at Tyr705}
- STAT3 {P at Tyr705} -> Glucose
- Glucose -> Pyruvate
- Pyruvate -> Lactate (promoted by STAT3 {P at Tyr705})

Gene products (5): STAT3, MAPK3, JAK1, MAPK1, EGFR

Small molecules: Lactate, D-Glutamine, Pyruvate, Glucose

Pathway name: TCA cycle nutrient use and invasiveness of ovarian cancer
Equus caballus pathway, WikiPathways WP2868
This pathway was inferred from Homo sapiens pathway WP2868.gpml (WP2868_r137132) with a 100.0% conversion rate.
Classified as: reproductive system disease; altered citric acid cycle pathway; cancer pathway; ovarian cancer; cancer

Schematic showing the shift in nutrient utilization in TCA cycle with increasing degree of invasiveness. Low-invasive ovarian cancer (OVCA) cells are glucose dependent for their TCA cycle pool. With increasing invasiveness in cancer cells, dominant nutrient which feeds the TCA cycle shifts from glucose to Gln. In high-invasive OVCA cells, Gln dominates the TCA cycle. In low-invasive OVCA cells, glucose activates Jak1, which activates STAT3 by tyrosine phosphorylation, thereby regulating glycolysis in cancer cells. In highinvasive OVCA cells, besides glucose's role in activating STAT3 tyrosine phosphorylation, glutamine activates JAK1 through TCA cycle to further activate STAT3 by tyrosine phosphorylation and thus regulate glycolysis. Further, Gln activates Erk1/2, which subsequently activates STAT3 by serine phosphorylation selectively in high-invasive OVCA cells. The serine phosphorylation of STAT3 enhances oxidative phosphorylation in mitochondria by interaction with mitochondrial complexes I and II, thereby increasing TCA cycle activity in high-invasive OVCA cells. Protein phosphorylation sites were added based on information from PhosphoSitePlus (R), www.phosphosite.org.

Proteins on this pathway have targeted assays available via the CPTAC Assay Portal.

Linked pathways: TCA cycle
Diagram labels: Legend; Cancer stage; Complex I NADH-ubiquinone; Complex II Succinate-ubiquinone; Mitochondria
Literature for components:
- STAT3 {P at Tyr705}: PMID 24799285
- STAT3 {P at Ser727}: PMID 24799285
References:
- Hornbeck PV et al. (2015) PhosphoSitePlus, 2014: mutations, PTMs and recalibrations. Nucleic Acids Res. PMID 25514926
- Yang L et al. (2014) Metabolic shifts toward glutamine regulate tumor growth, invasion and bioenergetics in ovarian cancer. Mol Syst Biol. PMID 24799285